Benzoate degradation - Psychrobacter cibarius
KEGG pathway pcia00362
Organism: Psychrobacter cibarius (Prokaryotes > Bacteria > other Gammaproteobacteria > Psychrobacter)
Genes are placed on KEGG's reference pathway by orthology. The organism may not use every step.
Class: Metabolism > Xenobiotics biodegradation and metabolism

[Reactions]
  2-Oxo-2,3-dihydrofuran-5-acetate => 3-Oxoadipate. 2-Oxo-2,3-dihydrofuran-5-acetate + H2O <=> 3-Oxoadipate (R02991, EC 3.1.1.24). Catalysed by 3-oxoadipate enol-lactonase: Q6344_09595.
  Cyclohexane-1-carboxylate => trans-4-Hydroxycyclohexanecarboxylate. Cyclohexane-1-carboxylate + 2 Reduced ferredoxin + Oxygen + 2 H+ <=> trans-4-Hydroxycyclohexanecarboxylate + 2 Oxidized ferredoxin + H2O (R13327, EC 1.14.15.40). Catalysed by ferredoxin, 2Fe-2S: fdx (Q6344_04305).
  3-Oxoadipyl-CoA => Succinyl-CoA + Acetyl-CoA. Succinyl-CoA + Acetyl-CoA <=> CoA + 3-Oxoadipyl-CoA (R00829, EC 2.3.1.16). Catalysed by acetyl-CoA acyltransferase: fadA (Q6344_13040).
  2-Carboxy-2,5-dihydro-5-oxofuran-2-acetate <=> 2-Oxo-2,3-dihydrofuran-5-acetate. 2-Carboxy-2,5-dihydro-5-oxofuran-2-acetate <=> 2-Oxo-2,3-dihydrofuran-5-acetate + CO2 (R03470, EC 4.1.1.44). Catalysed by 4-carboxymuconolactone decarboxylase: Q6344_09620.
  3-Hydroxypimeloyl-CoA => 3-Oxopimeloyl-CoA. 3-Hydroxypimeloyl-CoA + NAD+ <=> 3-Oxopimeloyl-CoA + NADH + H+ (R05305, EC 1.1.1.35). Catalysed by 3-hydroxyacyl-CoA dehydrogenase / enoyl-CoA hydratase / 3-hydroxybutyryl-CoA epimerase: Q6344_08570; 3-hydroxyacyl-CoA dehydrogenase / enoyl-CoA hydratase / 3-hydroxybutyryl-CoA epimerase / enoyl-CoA isomerase: fadB (Q6344_13045).
  3-Oxopimeloyl-CoA => Glutaryl-CoA. 3-Oxopimeloyl-CoA + CoA <=> Glutaryl-CoA + Acetyl-CoA (R05586, EC 2.3.1.16). Catalysed by acetyl-CoA acyltransferase: fadA.
  Glutaryl-CoA => Crotonoyl-CoA. Glutaryl-CoA + Electron-transferring flavoprotein <=> Crotonoyl-CoA + Reduced electron-transferring flavoprotein + CO2 (R02488, EC 1.3.8.6). Catalysed by glutaryl-CoA dehydrogenase: Q6344_08915.
  Crotonoyl-CoA => (S)-3-Hydroxybutanoyl-CoA. (S)-3-Hydroxybutanoyl-CoA <=> Crotonoyl-CoA + H2O (R03026, EC 4.2.1.17). Catalysed by 3-hydroxyacyl-CoA dehydrogenase / enoyl-CoA hydratase / 3-hydroxybutyryl-CoA epimerase: Q6344_08570; 3-hydroxyacyl-CoA dehydrogenase / enoyl-CoA hydratase / 3-hydroxybutyryl-CoA epimerase / enoyl-CoA isomerase: fadB.
  Acetoacetyl-CoA => Acetyl-CoA. 2 Acetyl-CoA <=> CoA + Acetoacetyl-CoA (R00238, EC 2.3.1.16, 2.3.1.9). Catalysed by acetyl-CoA C-acetyltransferase: Q6344_01685, Q6344_05485, Q6344_08575; acetyl-CoA acyltransferase: fadA.
